5-phospho-alpha-D-ribose 1-diphosphate biosynthesis in Kroppenstedtia eburnea

Class: Metabolic intermediate biosynthesis. Proteins placed by automatic annotation (unreviewed entries).

Sub-pathway: 5-phospho-alpha-D-ribose 1-diphosphate from D-ribose 5-phosphate (route I)
Step 1 of 1: ribose-phosphate diphosphokinase (EC 2.7.6.1). Genes: prs (SAMN05421790_10733, A0A1N7MT82)
  D-ribose 5-phosphate + ATP = 5-phospho-alpha-D-ribose 1-diphosphate + AMP + H(+) [RHEA:15609]

Not placed at a step:
Member: phosphopentomutase (EC 5.4.2.7). Genes: deoB (SAMN05421790_101132, A0A1N7IN32)
  alpha-D-ribose 1-phosphate = D-ribose 5-phosphate [RHEA:18793]
  2-deoxy-alpha-D-ribose 1-phosphate = 2-deoxy-D-ribose 5-phosphate [RHEA:27658]
